Formaldehyde degradation in Lachnellula occidentalis

Class: One-carbon metabolism. Proteins placed by automatic annotation (unreviewed entries).

Sub-pathway: formate from formaldehyde (glutathione route)
Step 1 of 3: S-(hydroxymethyl)glutathione synthase (EC 4.4.1.22). Genes: LOCC1_G006681 (A0A8H8UF28)
  S-(hydroxymethyl)glutathione = glutathione + formaldehyde [RHEA:22488]
